# Glycerophospholipid metabolism - Cytobacillus pseudoceanisediminis
KEGG pathway cpss00564
Organism: Cytobacillus pseudoceanisediminis (Prokaryotes > Bacteria > Bacilli > Cytobacillus)
Derived from the reference map by orthology, which does not show that the pathway is active here.
Only part of this genome's gene assignments is listed here.
Class: Metabolism > Lipid metabolism

## Reactions
CDP-diacylglycerol => Phosphatidylserine. CDP-diacylglycerol + L-Serine <=> CMP + Phosphatidylserine (R01800, EC 2.7.8.8). Catalysed by CDP-diacylglycerol---serine O-phosphatidyltransferase: pssA (M5V91_03240), pssA (M5V91_28090).
1,2-Diacyl-sn-glycerol => Phosphatidate. ATP + 1,2-Diacyl-sn-glycerol <=> ADP + Phosphatidate (R02240, EC 2.7.1.107). Catalysed by diacylglycerol kinase (ATP): M5V91_20170.
sn-Glycero-3-phosphocholine => sn-Glycerol 3-phosphate + Choline. sn-Glycero-3-phosphocholine + H2O <=> Choline + sn-Glycerol 3-phosphate (R01030, EC 3.1.4.46). Catalysed by glycerophosphoryl diester phosphodiesterase: M5V91_13505.
Heptaprenylglycerol => Diacetylheptaprenylglycerol. Heptaprenylglycerol + 2 Acetyl-CoA <=> Diacetylheptaprenylglycerol + 2 CoA (R12701, EC 2.3.1.-). Catalysed by heptaprenylglycerol acetyltransferase: M5V91_24970.
sn-Glycerol 3-phosphate => CDP-glycerol. CTP + sn-Glycerol 3-phosphate <=> Diphosphate + CDP-glycerol (R00856, EC 2.7.7.39). Catalysed by glycerol-3-phosphate cytidylyltransferase: tagD (M5V91_24480).
Ethanolamine <=> Acetaldehyde. Ethanolamine <=> Acetaldehyde + Ammonia (R00749, EC 4.3.1.7). Catalysed by ethanolamine ammonia-lyase small subunit: eutC (M5V91_07485).
sn-Glycero-3-phosphoethanolamine => Ethanolamine + sn-Glycerol 3-phosphate. sn-Glycero-3-phosphoethanolamine + H2O <=> Ethanolamine + sn-Glycerol 3-phosphate (R01470, EC 3.1.4.46). Catalysed by glycerophosphoryl diester phosphodiesterase: M5V91_13505.
CDP-diacylglycerol => Phosphatidylglycerophosphate. CDP-diacylglycerol + sn-Glycerol 3-phosphate <=> CMP + Phosphatidylglycerophosphate (R01801, EC 2.7.8.5). Catalysed by CDP-diacylglycerol---glycerol-3-phosphate 3-phosphatidyltransferase: pgsA (M5V91_11455).
Phosphatidylglycerophosphate => Phosphatidylglycerol. Phosphatidylglycerophosphate + H2O <=> Phosphatidylglycerol + Orthophosphate (R02029, EC 3.1.3.27). Catalysed by phosphatidylglycerophosphatase B: M5V91_02620.
Phosphatidylglycerol => Cardiolipin. 2 Phosphatidylglycerol <=> Cardiolipin + Glycerol (R07390, EC 2.7.8.-). Catalysed by cardiolipin synthase A/B: cls (M5V91_16360), cls (M5V91_23090), cls (M5V91_26525).

## Modules complete in this genome
Phosphatidylethanolamine (PE) biosynthesis, PA => PS => PE (M00093)
